Organism: Pikeienuella piscinae. Proteins placed by automatic annotation (unreviewed entries).

Member: enoyl-[acyl-carrier-protein] reductase (NADH) (EC 1.3.1.9). Genes: fabI (G5B40_01410, A0A7L5BU89), G5B40_13530 (A0A7L5BY66), fabI (G5B40_04355, A0A7M3T6W7)
  a 2,3-saturated acyl-[ACP] + NAD(+) = a (2E)-enoyl-[ACP] + NADH + H(+) [RHEA:10240]
Member: beta-ketoacyl-[acyl-carrier-protein] synthase III (EC 2.3.1.180). Genes: fabH (G5B40_06855, A0A7L5BZ80)
  malonyl-[ACP] + acetyl-CoA + H(+) = 3-oxobutanoyl-[ACP] + CO2 + CoA [RHEA:12080]
Member: 3-hydroxyacyl-[acyl-carrier-protein] dehydratase (EC 4.2.1.59); trans-2-decenoyl-[acyl-carrier-protein] isomerase (EC 5.3.3.14). Genes: fabA (G5B40_13540, A0A7L5BZ64)
  a (3R)-hydroxyacyl-[ACP] = a (2E)-enoyl-[ACP] + H2O [RHEA:13097]
  (3R)-hydroxydecanoyl-[ACP] = (2E)-decenoyl-[ACP] + H2O [RHEA:41860]
  (2E)-decenoyl-[ACP] = (3Z)-decenoyl-[ACP] [RHEA:23568]
Member: 3-oxoacyl-[acyl-carrier-protein] reductase (EC 1.1.1.100). Genes: fabG (G5B40_03165, A0A7L5BSM5)
  a (3R)-hydroxyacyl-[ACP] + NADP(+) = a 3-oxoacyl-[ACP] + NADPH + H(+) [RHEA:17397]
Member: beta-ketoacyl-[acyl-carrier-protein] synthase I (EC 2.3.1.41); beta-ketoacyl-[acyl-carrier-protein] synthase II (EC 2.3.1.179). Genes: fabF (G5B40_03155, A0A7L5BUT7)
  a fatty acyl-[ACP] + malonyl-[ACP] + H(+) = a 3-oxoacyl-[ACP] + holo-[ACP] + CO2 [RHEA:22836]
  (9Z)-hexadecenoyl-[ACP] + malonyl-[ACP] + H(+) = 3-oxo-(11Z)-octadecenoyl-[ACP] + holo-[ACP] + CO2 [RHEA:55040]
Other members. Genes: accB (G5B40_03390, A0A7L5BTA8), acpP (G5B40_03160, A0A7L5BY39)

Pathway: fatty acid biosynthesis (lipid metabolism) in Pikeienuella piscinae.
